Organism: Bacillus gaemokensis. Proteins placed by automatic annotation (unreviewed entries).

Member: tRNA (guanine(46)-N(7))-methyltransferase (EC 2.1.1.33). Genes: trmB (BAGA_25485, A0A073KD62)
  guanosine(46) in tRNA + S-adenosyl-L-methionine = N(7)-methylguanosine(46) in tRNA + S-adenosyl-L-homocysteine [RHEA:42708]

Pathway: N(7)-methylguanine-tRNA biosynthesis (trna modification) in Bacillus gaemokensis.
